# Arginine biosynthesis - Colletotrichum lupini
KEGG pathway clup00220
Organism: Colletotrichum lupini (Eukaryotes > Fungi > Ascomycetes > Sordariomycetes)
Derived from the reference map by orthology, which does not show that the pathway is active here.
Only part of this genome's gene assignments is listed here.
Class: Metabolism > Amino acid metabolism

Ornithine biosynthesis, glutamate => ornithine (module M00028, partly present):
Step 1: L-Glutamate => N-Acetyl-L-glutamate. Reaction R00259.
Step 2: N-Acetyl-L-glutamate => N-Acetyl-L-glutamate 5-phosphate. ATP + N-Acetyl-L-glutamate <=> ADP + N-Acetyl-L-glutamate 5-phosphate (R02649, EC 2.7.2.8). Catalysed by N-acetyl-gamma-glutamyl-phosphate reductase / acetylglutamate kinase: CLUP02_09151.
Step 3: N-Acetyl-L-glutamate 5-phosphate => N-Acetyl-L-glutamate 5-semialdehyde. N-Acetyl-L-glutamate 5-semialdehyde + Orthophosphate + NADP+ <=> N-Acetyl-L-glutamate 5-phosphate + NADPH + H+ (R03443, EC 1.2.1.38). Catalysed by N-acetyl-gamma-glutamyl-phosphate reductase / acetylglutamate kinase: CLUP02_09151.
Step 4: N-Acetyl-L-glutamate 5-semialdehyde => N-Acetylornithine. N-Acetylornithine + 2-Oxoglutarate <=> N-Acetyl-L-glutamate 5-semialdehyde + L-Glutamate (R02283, EC 2.6.1.11). Catalysed by acetylornithine aminotransferase: CLUP02_02008.
Step 5: N-Acetylornithine => L-Ornithine. N-Acetylornithine + H2O <=> Acetate + L-Ornithine (R00669, EC 3.5.1.16). Catalysed by acetylornithine deacetylase: CLUP02_11578.

Ornithine-ammonia cycle (module M00978, partly present):
Step 1: Ammonia => L-Glutamine. ATP + L-Glutamate + Ammonia <=> ADP + Orthophosphate + L-Glutamine (R00253, EC 6.3.1.2). Catalysed by glutamine synthetase: CLUP02_09413, CLUP02_10933.
Step 2: L-Glutamine => Carbamoyl phosphate. 2 ATP + L-Glutamine + HCO3- + H2O <=> 2 ADP + Orthophosphate + L-Glutamate + Carbamoyl phosphate (R00575, EC 6.3.5.5). Catalysed by carbamoyl-phosphate synthase large subunit: CLUP02_05557; carbamoyl-phosphate synthase small subunit: CLUP02_15069; carbamoyl-phosphate synthase / aspartate carbamoyltransferase: CLUP02_17471.
Step 3: Carbamoyl phosphate => L-Citrulline. Carbamoyl phosphate + L-Ornithine <=> Orthophosphate + L-Citrulline (R01398, EC 2.1.3.3). Catalysed by ornithine carbamoyltransferase: CLUP02_01164.
Step 4: L-Citrulline => N-(L-Arginino)succinate. ATP + L-Citrulline + L-Aspartate <=> AMP + Diphosphate + N-(L-Arginino)succinate (R01954, EC 6.3.4.5). Catalysed by argininosuccinate synthase: CLUP02_13395.
Step 5: N-(L-Arginino)succinate => L-Arginine. Reaction R01086.
Step 6: L-Arginine => CO2 + Ammonia. Reaction R13308.

Further reactions:
N-Acetyl-L-citrulline => L-Citrulline. N-Acetyl-L-citrulline + H2O <=> Acetate + L-Citrulline (R09107, EC 3.5.1.16). Catalysed by acetylornithine deacetylase: CLUP02_11578.
L-Arginine => L-Ornithine + Urea. L-Arginine + H2O <=> L-Ornithine + Urea (R00551, EC 3.5.3.1). Catalysed by arginase: CLUP02_13027, CLUP02_15986.
L-Glutamate <=> Ammonia. L-Glutamate + NAD+ + H2O <=> 2-Oxoglutarate + Ammonia + NADH + H+ (R00243, EC 1.4.1.2). Catalysed by glutamate dehydrogenase: CLUP02_02604.
L-Glutamate <=> Ammonia. L-Glutamate + NADP+ + H2O <=> 2-Oxoglutarate + Ammonia + NADPH + H+ (R00248, EC 1.4.1.4). Catalysed by glutamate dehydrogenase (NADP+): CLUP02_08341.
L-Glutamine => Ammonia. L-Glutamine + H2O <=> L-Glutamate + Ammonia (R00256, EC 6.3.5.5). Catalysed by carbamoyl-phosphate synthase large subunit: CLUP02_05557; carbamoyl-phosphate synthase small subunit: CLUP02_15069; carbamoyl-phosphate synthase / aspartate carbamoyltransferase: CLUP02_17471.
Urea <=> Urea-1-carboxylate. ATP + Urea + HCO3- <=> ADP + Orthophosphate + Urea-1-carboxylate (R00774, EC 6.3.4.6). Catalysed by urea/guanidine carboxylase: CLUP02_03173; urea carboxylase / allophanate hydrolase: CLUP02_01485.
Urea-1-carboxylate => CO2. Urea-1-carboxylate + H2O <=> 2 CO2 + 2 Ammonia (R00005, EC 3.5.1.54). Catalysed by urea carboxylase / allophanate hydrolase: CLUP02_01485.
Urea => Ammonia + HCO3-. Urea + 2 H2O <=> HCO3- + 2 Ammonia (R13420, EC 3.5.1.5). Catalysed by urease: CLUP02_13683.
2-Oxoglutarate => L-Glutamate. L-Aspartate + 2-Oxoglutarate <=> Oxaloacetate + L-Glutamate (R00355, EC 2.6.1.1). Catalysed by aspartate aminotransferase, cytoplasmic: CLUP02_02929, CLUP02_06484, CLUP02_15372; aspartate aminotransferase, mitochondrial: CLUP02_00629.
